A KEGG organism pathway
Organism: Sulfurimonas diazotrophicus (Prokaryotes > Bacteria > Campylobacterota > Sulfurimonas)
The steps and any description are KEGG's general ones. This genome's genes are matched to them by orthology.
Only part of this genome's gene assignments is listed here.

[Reaction sequence 1]
1. D-Fructose 6-phosphate => D-Glucosamine 6-phosphate. L-Glutamine + D-Fructose 6-phosphate <=> L-Glutamate + D-Glucosamine 6-phosphate (R00768, EC 2.6.1.16). Catalysed by glutamine---fructose-6-phosphate transaminase (isomerizing): glmS (WCY31_10945).
2. D-Glucosamine 6-phosphate <=> alpha-D-Glucosamine 1-phosphate. alpha-D-Glucosamine 1-phosphate <=> D-Glucosamine 6-phosphate (R02060, EC 5.4.2.10). Catalysed by phosphoglucosamine mutase: glmM (WCY31_01195).
3. alpha-D-Glucosamine 1-phosphate => N-Acetyl-alpha-D-glucosamine 1-phosphate. Acetyl-CoA + alpha-D-Glucosamine 1-phosphate <=> CoA + N-Acetyl-alpha-D-glucosamine 1-phosphate (R05332, EC 2.3.1.157). Catalysed by bifunctional UDP-N-acetylglucosamine pyrophosphorylase / glucosamine-1-phosphate N-acetyltransferase: glmU (WCY31_05400).
4. N-Acetyl-alpha-D-glucosamine 1-phosphate => UDP-N-acetyl-alpha-D-glucosamine. UTP + N-Acetyl-alpha-D-glucosamine 1-phosphate <=> Diphosphate + UDP-N-acetyl-alpha-D-glucosamine (R00416, EC 2.7.7.23). Catalysed by bifunctional UDP-N-acetylglucosamine pyrophosphorylase / glucosamine-1-phosphate N-acetyltransferase: glmU.
5. UDP-N-acetyl-alpha-D-glucosamine => UDP-N-acetyl-3-(1-carboxyvinyl)-D-glucosamine. Phosphoenolpyruvate + UDP-N-acetyl-alpha-D-glucosamine <=> UDP-N-acetyl-3-(1-carboxyvinyl)-D-glucosamine + Orthophosphate (R00660, EC 2.5.1.7). Catalysed by UDP-N-acetylglucosamine 1-carboxyvinyltransferase: murA (WCY31_10140).
6. UDP-N-acetyl-3-(1-carboxyvinyl)-D-glucosamine => UDP-N-acetylmuramate. UDP-N-acetylmuramate + NAD+ <=> UDP-N-acetyl-3-(1-carboxyvinyl)-D-glucosamine + NADH + H+ (R03191, EC 1.3.1.98). Catalysed by UDP-N-acetylmuramate dehydrogenase: WCY31_00885. Alternatively: UDP-N-acetylmuramate + NADP+ <=> UDP-N-acetyl-3-(1-carboxyvinyl)-D-glucosamine + NADPH + H+ (R03192, EC 1.3.1.98). Catalysed by UDP-N-acetylmuramate dehydrogenase: WCY31_00885.

[Reaction sequence 2]
1. alpha-D-Glucose => alpha-D-Glucose 6-phosphate. ATP + alpha-D-Glucose <=> ADP + alpha-D-Glucose 6-phosphate (R01786, EC 2.7.1.2). Catalysed by glucokinase: glk (WCY31_03640).
2. alpha-D-Glucose 6-phosphate <=> D-Glucose 1-phosphate. D-Glucose 1-phosphate <=> alpha-D-Glucose 6-phosphate (R00959, EC 5.4.2.2). Catalysed by phosphoglucomutase: pgm (WCY31_00160).
3. D-Glucose 1-phosphate <=> UDP-glucose. UTP + D-Glucose 1-phosphate <=> Diphosphate + UDP-glucose (R00289, EC 2.7.7.9). Catalysed by UTP--glucose-1-phosphate uridylyltransferase: galU (WCY31_07855).

[Further reactions]
- Chitobiose => N-Acetyl-D-glucosamine. Chitobiose + H2O <=> 2 N-Acetyl-D-glucosamine (R00022, EC 3.2.1.52). Catalysed by beta-N-acetylhexosaminidase: WCY31_08860.
- D-Glucose 1-phosphate => dTDP-glucose. dTTP + D-Glucose 1-phosphate <=> Diphosphate + dTDP-glucose (R02328, EC 2.7.7.24). Catalysed by glucose-1-phosphate thymidylyltransferase: rfbA (WCY31_11395).

This pathway is Amino sugar and nucleotide sugar metabolism - Sulfurimonas diazotrophicus.
KEGG pathway sdiz00520
Class: Metabolism > Glycan biosynthesis and metabolism

[Modules complete in this genome]
- UDP-Glc biosynthesis, Glc => UDP-Glc (M00549)
- UDP-GlcNAc biosynthesis, prokaryotes, Fru-6P => UDP-GlcNAc (M00909)
- UDP-MurNAc biosynthesis, Fru-6P => UDP-MurNAc (M00995)
